thiamine salvage IV (yeast) in Minicystis rosea
Subsystem of Minicystis-rosea (paromita98/RECONSTRUCTION-OF-GENOME-SCALE-METABOLIC-MODEL), a genome-scale metabolic model of Minicystis rosea. It holds 4 reactions.

- ATP + Toxopyrimidine => H+ + ADP + 4-Amino-5-phosphomethyl-2-methylpyrimidine in the cytosol. ATP:4-amino-5-hydroxymethyl-2-methylpyrimidine 5-phosphotransferase (EC 2.7.1.49), no gene assigned. KEGG R03471; MetaNetX MNXR100664.
- H+ + ATP + 4-Amino-5-phosphomethyl-2-methylpyrimidine <=> ADP + 4-Amino-2-methyl-5-diphosphomethylpyrimidine in the cytosol. ATP:4-amino-2-methyl-5-phosphomethylpyrimidine phosphotransferase (EC 2.7.4.7), no gene assigned. KEGG R04509; MetaNetX MNXR103045.
- 4-Methyl-5--2-phosphoethyl-thiazole + 4-Amino-2-methyl-5-diphosphomethylpyrimidine => PPi + Thiamine phosphate in the cytosol. 2-methyl-4-amino-5-hydroxymethylpyrimidine-diphosphate:4-methyl-5-(2-phosphoethyl)-thiazole 2-methyl-4-aminopyridine-5-methenyltransferase (EC 2.5.1.3), no gene assigned. KEGG R03223; MetaNetX MNXR104908.
- H+ + 4-Amino-2-methyl-5-diphosphomethylpyrimidine + 2-(2-Carboxy-4-methylthiazol-5-yl)ethyl phosphate => CO2 + PPi + Thiamine phosphate in the cytosol. thiamine-phosphate diphosphorylase (EC 2.5.1.3), no gene assigned.